# Pyruvate metabolism - Halostagnicola larsenii
KEGG pathway hlr00620
Organism: Halostagnicola larsenii (Prokaryotes > Archaea > Methanobacteriota > Halostagnicola)
The steps and any description are KEGG's general ones. This genome's genes are matched to them by orthology.
Class: Metabolism > Carbohydrate metabolism

## Pyruvate oxidation, pyruvate => acetyl-CoA (module M00307, complete in this genome)
(1) Pyruvate + Thiamin diphosphate => 2-(alpha-Hydroxyethyl)thiamine diphosphate. Pyruvate + Thiamin diphosphate <=> 2-(alpha-Hydroxyethyl)thiamine diphosphate + CO2 (R00014, EC 1.2.4.1). Catalysed by pyruvate dehydrogenase E1 component subunit alpha: HALLA_02020, HALLA_02495, HALLA_17380, HALLA_18580, HALLA_19855, HALLA_19940; pyruvate dehydrogenase E1 component subunit beta: HALLA_02025, HALLA_02490, HALLA_18575, HALLA_19850, HALLA_19935.
(2) 2-(alpha-Hydroxyethyl)thiamine diphosphate + Enzyme N6-(lipoyl)lysine <=> [Dihydrolipoyllysine-residue acetyltransferase] S-acetyldihydrolipoyllysine + Thiamin diphosphate (R03270, EC 1.2.4.1). Catalysed by pyruvate dehydrogenase E1 component subunit alpha: HALLA_02020, HALLA_02495, HALLA_17380, HALLA_18580, HALLA_19855, HALLA_19940; pyruvate dehydrogenase E1 component subunit beta: HALLA_02025, HALLA_02490, HALLA_18575, HALLA_19850, HALLA_19935.
(3) [Dihydrolipoyllysine-residue acetyltransferase] S-acetyldihydrolipoyllysine <=> Acetyl-CoA + Enzyme N6-(dihydrolipoyl)lysine. Acetyl-CoA + Enzyme N6-(dihydrolipoyl)lysine <=> CoA + [Dihydrolipoyllysine-residue acetyltransferase] S-acetyldihydrolipoyllysine (R02569, EC 2.3.1.12). Catalysed by pyruvate dehydrogenase E2 component (dihydrolipoyllysine-residue acetyltransferase): HALLA_02035, HALLA_02480, HALLA_18570, HALLA_19840.
- Alternative to steps 1-3: Pyruvate => Acetyl-CoA. Pyruvate + CoA + NAD+ <=> Acetyl-CoA + CO2 + NADH + H+ (R00209, EC 1.2.1.104). Catalysed by pyruvate dehydrogenase E1 component subunit alpha: HALLA_02020, HALLA_02495, HALLA_17380, HALLA_18580, HALLA_19855, HALLA_19940; pyruvate dehydrogenase E1 component subunit beta: HALLA_02025, HALLA_02490, HALLA_18575, HALLA_19850, HALLA_19935; dihydrolipoyl dehydrogenase: HALLA_02030, HALLA_02485, HALLA_18565, HALLA_19845; pyruvate dehydrogenase E2 component (dihydrolipoyllysine-residue acetyltransferase): HALLA_02035, HALLA_02480, HALLA_18570, HALLA_19840. Alternatively: 2 Reduced ferredoxin + Acetyl-CoA + CO2 + 2 H+ <=> 2 Oxidized ferredoxin + Pyruvate + CoA (R01196, EC 1.2.7.1, 1.2.7.11). Catalysed by pyruvate ferredoxin oxidoreductase alpha subunit: HALLA_10420; pyruvate ferredoxin oxidoreductase beta subunit: HALLA_10415; 2-oxoglutarate/2-oxoacid ferredoxin oxidoreductase subunit alpha: HALLA_12705; 2-oxoglutarate/2-oxoacid ferredoxin oxidoreductase subunit beta: HALLA_12700.
(4) Enzyme N6-(dihydrolipoyl)lysine <=> Enzyme N6-(lipoyl)lysine. Enzyme N6-(dihydrolipoyl)lysine + NAD+ <=> Enzyme N6-(lipoyl)lysine + NADH + H+ (R07618, EC 1.8.1.4). Catalysed by dihydrolipoyl dehydrogenase: HALLA_02030, HALLA_02485, HALLA_18565, HALLA_19845.

## CAM (Crassulacean acid metabolism), dark (module M00168, complete in this genome)
(1) Phosphoenolpyruvate + CO2 => Oxaloacetate. Orthophosphate + Oxaloacetate <=> H2O + Phosphoenolpyruvate + CO2 (R00345, EC 4.1.1.31). Catalysed by phosphoenolpyruvate carboxylase: HALLA_14155.
(2) Oxaloacetate <=> (S)-Malate. (S)-Malate + NAD+ <=> Oxaloacetate + NADH + H+ (R00342, EC 1.1.1.37). Catalysed by malate dehydrogenase: HALLA_01995, HALLA_19555, HALLA_19880.

## Further reactions
- (S)-Malate <=> Pyruvate + CO2. (S)-Malate + NADP+ <=> Pyruvate + CO2 + NADPH + H+ (R00216, EC 1.1.1.40). Catalysed by malate dehydrogenase (oxaloacetate-decarboxylating)(NADP+): HALLA_13765, HALLA_15400.
- Pyruvate <=> Phosphoenolpyruvate. ATP + Pyruvate + H2O <=> AMP + Phosphoenolpyruvate + Orthophosphate (R00199, EC 2.7.9.2). Catalysed by pyruvate, water dikinase: HALLA_07905.
- Phosphoenolpyruvate => Pyruvate. ATP + Pyruvate <=> ADP + Phosphoenolpyruvate (R00200, EC 2.7.1.40). Catalysed by pyruvate kinase: HALLA_07870.
- Acetyl phosphate => Acetate. Acetyl phosphate + H2O <=> Acetate + Orthophosphate (R00317, EC 3.6.1.7). Catalysed by acylphosphatase: HALLA_16060.
- Acetate <=> Acetyl-CoA. ATP + Acetate + CoA <=> ADP + Acetyl-CoA + Orthophosphate (R00229, EC 6.2.1.13). Catalysed by acetate---CoA ligase (ADP-forming) subunit alpha: HALLA_04160; acetate---CoA ligase (ADP-forming) subunit beta: HALLA_04165; acetate---CoA ligase (ADP-forming): HALLA_11035.
- Acetate <=> Acetyl adenylate. ATP + Acetate <=> Diphosphate + Acetyl adenylate (R00316, EC 6.2.1.1). Catalysed by acetyl-CoA synthetase: HALLA_01220, HALLA_01900, HALLA_07540, HALLA_09260, HALLA_09275.
- Acetyl adenylate <=> Acetyl-CoA. Acetyl adenylate + CoA <=> AMP + Acetyl-CoA (R00236, EC 6.2.1.1). Catalysed by acetyl-CoA synthetase: HALLA_01220, HALLA_01900, HALLA_07540, HALLA_09260, HALLA_09275.
- Acetyl-CoA => Acetoacetyl-CoA. 2 Acetyl-CoA <=> CoA + Acetoacetyl-CoA (R00238, EC 2.3.1.9). Catalysed by acetyl-CoA C-acetyltransferase: HALLA_01950, HALLA_02265, HALLA_02545, HALLA_04740, HALLA_07960, HALLA_10925.
- Acetyl-CoA => Malonyl-CoA. ATP + Acetyl-CoA + HCO3- <=> ADP + Orthophosphate + Malonyl-CoA (R00742, EC 6.4.1.2). Catalysed by acetyl-CoA carboxylase biotin carboxyl carrier protein: HALLA_20720; acetyl-CoA/propionyl-CoA/long-chain acyl-CoA carboxylase, biotin carboxylase, biotin carboxyl carrier protein: HALLA_10545, HALLA_20705.
- Acetyl-CoA => alpha-Isopropylmalate. alpha-Isopropylmalate + CoA <=> Acetyl-CoA + 3-Methyl-2-oxobutanoic acid + H2O (R01213, EC 2.3.3.13). Catalysed by 2-isopropylmalate synthase: HALLA_08400.
- (R)-Lactate => Pyruvate. (R)-Lactate + 2 Ferricytochrome c <=> Pyruvate + 2 Ferrocytochrome c + 2 H+ (R00197, EC 1.1.2.4). Catalysed by D-lactate dehydrogenase (cytochrome): HALLA_12770, HALLA_13275.
- Oxaloacetate <=> Phosphoenolpyruvate. ATP + Oxaloacetate <=> ADP + Phosphoenolpyruvate + CO2 (R00341, EC 4.1.1.49). Catalysed by phosphoenolpyruvate carboxykinase (ATP): HALLA_11230.
- Phosphoenolpyruvate => Pyruvate. Nucleoside triphosphate + Pyruvate <=> NDP + Phosphoenolpyruvate (R02320, EC 2.7.1.40). Catalysed by pyruvate kinase: HALLA_07870.
- (S)-Malate <=> Fumarate. (S)-Malate <=> Fumarate + H2O (R01082, EC 4.2.1.2). Catalysed by fumarate hydratase, class II: HALLA_12300.
- (S)-Lactate => Acetate. (S)-Lactate + Oxygen <=> Acetate + CO2 + H2O (R00319, EC 1.13.12.4). Catalysed by lactate 2-monooxygenase: HALLA_15205.
- Acetaldehyde <=> Acetate. Acetaldehyde + NAD+ + H2O <=> Acetate + NADH + H+ (R00710, EC 1.2.1.3). Catalysed by aldehyde dehydrogenase (NAD+): HALLA_01880, HALLA_01910, HALLA_02125, HALLA_02535, HALLA_04185, HALLA_14380, HALLA_16590.
- Ethanol <=> Acetaldehyde. Ethanol + NAD+ <=> Acetaldehyde + NADH + H+ (R00754, EC 1.1.1.1). Catalysed by alcohol dehydrogenase, propanol-preferring: HALLA_14970.
- (R)-S-Lactoylglutathione => (R)-Lactate. (R)-S-Lactoylglutathione + H2O <=> Glutathione + (R)-Lactate (R01736, EC 3.1.2.6). Catalysed by hydroxyacylglutathione hydrolase: HALLA_04145, HALLA_14005, HALLA_16810.
- (R)-S-Lactoylglutathione <=> Methylglyoxal. (R)-S-Lactoylglutathione <=> Glutathione + Methylglyoxal (R02530, EC 4.4.1.5). Catalysed by lactoylglutathione lyase: HALLA_02295, HALLA_04650, HALLA_08695.

## Compounds on the reference map, across all species
Pyruvate; Acetyl-CoA; Acetate; Oxaloacetate; Succinate; Formate; Thiamin diphosphate; Phosphoenolpyruvate; Malonyl-CoA; Acetaldehyde; Fumarate; (S)-Malate; (S)-Lactate; Acetyl phosphate; (R)-Lactate; Acetoacetyl-CoA; (S)-Lactaldehyde; Ethanol; Methylglyoxal; (R)-Lactaldehyde; (R)-2-Hydroxybutane-1,2,4-tricarboxylate; (R)-2-Ethylmalate; alpha-Isopropylmalate; Acetylenedicarboxylate; (R)-S-Lactoylglutathione; 2-Hydroxyethylenedicarboxylate; 2-(alpha-Hydroxyethyl)thiamine diphosphate; Acetyl adenylate; 2-Propylmalate; Enzyme N6-(lipoyl)lysine; Enzyme N6-(dihydrolipoyl)lysine; [Dihydrolipoyllysine-residue acetyltransferase] S-acetyldihydrolipoyllysine

## Modules complete in this genome
- CAM (Crassulacean acid metabolism), dark (M00168)
- Pyruvate oxidation, pyruvate => acetyl-CoA (M00307)

## Related pathways
- Glycolysis / Gluconeogenesis; Citrate cycle (TCA cycle); Fatty acid biosynthesis; Alanine, aspartate and glutamate metabolism; Glycine, serine and threonine metabolism; Valine, leucine and isoleucine biosynthesis; Lysine biosynthesis; Glyoxylate and dicarboxylate metabolism; Propanoate metabolism; Butanoate metabolism; Nicotinate and nicotinamide metabolism
